Organism: Bos taurus

Inferred computationally, by protein orthology, from the curated human pathway; names of forms and residue numbers follow that pathway's proteins.

Steps (the source gives no order):

Step 1: CIT-3 binds DLG4
RHOA,RHOB,RHOC,RAC1:GTP:CIT-3 + DLG4 -> RHOA,RHOB,RHOC,RAC1:GTP:CIT-3:DLG4
Location: plasma membrane
Where:
  RHOA,RHOB,RHOC,RAC1:GTP:CIT-3 = complex of RHOA,RHOB,RHOC,RAC1:GTP, CIT-3
  RHOA,RHOB,RHOC,RAC1:GTP = any of RHOA:GTP, RHOC:GTP
  RHOA:GTP = complex of RHOA, GTP
  RHOC:GTP = complex of GTP, RHOC
  CIT-3 (as a complex) = complex of 2 CIT-3
  RHOA,RHOB,RHOC,RAC1:GTP:CIT-3:DLG4 = complex of RHOA,RHOB,RHOC,RAC1:GTP:CIT-3, DLG4
Evidence (PubMed): 9870942, 16202622, 9870943

Step 2: Activated CIT binds KIF14 and PRC1
PRC1 [cytosol] + RHOA,RHOB,RHOC,RAC1:GTP:CIT [plasma membrane] + KIF14 [cytosol] -> RHOA,RHOB,RHOC,RAC1:GTP:CIT:KIF14:PRC1 [plasma membrane]
Where:
  RHOA,RHOB,RHOC,RAC1:GTP:CIT = complex of CIT, RHOA,RHOB,RHOC,RAC1:GTP
  CIT = complex of 2 A0A3Q1LV55
  RHOA,RHOB,RHOC,RAC1:GTP:CIT:KIF14:PRC1 = complex of PRC1, RHOA,RHOB,RHOC,RAC1:GTP:CIT, KIF14
Evidence (PubMed): 16431929, 23716662, 23444367

Members (6): A0A3Q1LV55, DLG4, KIF14, PRC1, RHOA, RHOC

These steps make up the pathway: RHO GTPases activate CIT
Reactome R-BTA-5625900

Parent pathway: RHO GTPase Effectors

Evidence (PubMed): 12802051, 16431929, 23716662, 9792683, 8543060, 14595335, 23444367, 22293177, 16202622